A KEGG organism pathway
Organism: Providencia huaxiensis (Prokaryotes > Bacteria > Enterobacteria > Providencia)
The steps and any description are KEGG's general ones. This genome's genes are matched to them by orthology.

Reaction sequence 1 (genes listed for only part of it)
(1) L-Glutamate => 4-Aminobutanoate. L-Glutamate <=> 4-Aminobutanoate + CO2 (R00261, EC 4.1.1.15). Catalysed by glutamate decarboxylase: CYG50_17160.
(2) 4-Aminobutanoate <=> Succinate semialdehyde. Reaction R01648 or R10178. No gene is listed for this step.
(3) Succinate semialdehyde => Succinate. Succinate semialdehyde + NAD+ + H2O <=> Succinate + NADH + H+ (R00713, EC 1.2.1.16). Catalysed by succinate-semialdehyde dehydrogenase / glutarate-semialdehyde dehydrogenase: CYG50_11495, CYG50_12985. Alternatively: Succinate semialdehyde + NADP+ + H2O <=> Succinate + NADPH + H+ (R00714, EC 1.2.1.16, 1.2.1.79). Catalysed by succinate-semialdehyde dehydrogenase / glutarate-semialdehyde dehydrogenase: CYG50_11495, CYG50_12985.

Further reactions
L-Glutamate <=> Ammonia + 2-Oxoglutarate. L-Glutamate + NADP+ + H2O <=> 2-Oxoglutarate + Ammonia + NADPH + H+ (R00248, EC 1.4.1.13, 1.4.1.4). Catalysed by glutamate dehydrogenase (NADP+): CYG50_15605; glutamate synthase (NADPH) small chain: CYG50_19950.
L-Glutamine + 2-Oxoglutarate => L-Glutamate. 2 L-Glutamate + NADP+ <=> L-Glutamine + 2-Oxoglutarate + NADPH + H+ (R00114, EC 1.4.1.13). Catalysed by glutamate synthase (NADPH) small chain: CYG50_19950.
L-Glutamate => L-Glutamine. ATP + L-Glutamate + Ammonia <=> ADP + Orthophosphate + L-Glutamine (R00253, EC 6.3.1.2). Catalysed by glutamine synthetase: CYG50_14735.
L-Glutamine => Ammonia + L-Glutamate. L-Glutamine + H2O <=> L-Glutamate + Ammonia (R00256, EC 3.5.1.2, 6.3.5.5). Catalysed by glutaminase: glsB (CYG50_11110); carbamoyl-phosphate synthase large subunit: carB (CYG50_12220); carbamoyl-phosphate synthase small subunit: carA (CYG50_12225).
L-Glutamine => Carbamoyl phosphate. 2 ATP + L-Glutamine + HCO3- + H2O <=> 2 ADP + Orthophosphate + L-Glutamate + Carbamoyl phosphate (R00575, EC 6.3.5.5). Catalysed by carbamoyl-phosphate synthase large subunit: carB; carbamoyl-phosphate synthase small subunit: carA.
L-Glutamine => D-Glucosamine 6-phosphate. L-Glutamine + D-Fructose 6-phosphate <=> L-Glutamate + D-Glucosamine 6-phosphate (R00768, EC 2.6.1.16). Catalysed by glutamine---fructose-6-phosphate transaminase (isomerizing): glmS (CYG50_16000).
L-Glutamine => 5-Phosphoribosylamine. 5-Phosphoribosylamine + Diphosphate + L-Glutamate <=> L-Glutamine + 5-Phospho-alpha-D-ribose 1-diphosphate + H2O (R01072, EC 2.4.2.14). Catalysed by amidophosphoribosyltransferase: purF (CYG50_02605).
(S)-1-Pyrroline-5-carboxylate <=> L-Glutamate. (S)-1-Pyrroline-5-carboxylate + NAD+ + 2 H2O <=> L-Glutamate + NADH + H+ (R00707, EC 1.2.1.88). Catalysed by RHH-type transcriptional regulator, proline utilization regulon repressor / proline dehydrogenase / delta 1-pyrroline-5-carboxylate dehydrogenase: putA (CYG50_08900).
(S)-1-Pyrroline-5-carboxylate <=> L-Glutamate. (S)-1-Pyrroline-5-carboxylate + NADP+ + 2 H2O <=> L-Glutamate + NADPH + H+ (R00708, EC 1.2.1.88). Catalysed by RHH-type transcriptional regulator, proline utilization regulon repressor / proline dehydrogenase / delta 1-pyrroline-5-carboxylate dehydrogenase: putA.
L-Alanine <=> Pyruvate. L-Alanine + 2-Oxoglutarate <=> Pyruvate + L-Glutamate (R00258, EC 2.6.1.2). Catalysed by alanine-synthesizing transaminase: CYG50_02690.
L-Aspartate <=> Oxaloacetate. L-Aspartate + 2-Oxoglutarate <=> Oxaloacetate + L-Glutamate (R00355, EC 2.6.1.1). Catalysed by aspartate aminotransferase: CYG50_09325.
L-Aspartate => Oxaloacetate. L-Aspartate + H2O + Oxygen <=> Oxaloacetate + Ammonia + Hydrogen peroxide (R00357, EC 1.4.3.16). Catalysed by L-aspartate oxidase: nadB (CYG50_01790).
L-Aspartate => L-Asparagine. ATP + L-Aspartate + Ammonia <=> AMP + Diphosphate + L-Asparagine (R00483, EC 6.3.1.1). Catalysed by aspartate--ammonia ligase: CYG50_15925.
L-Asparagine => L-Aspartate. L-Asparagine + H2O <=> L-Aspartate + Ammonia (R00485, EC 3.5.1.1). Catalysed by L-asparaginase: ansA (CYG50_04675), ansB (CYG50_09490).
L-Aspartate => Fumarate. L-Aspartate <=> Fumarate + Ammonia (R00490, EC 4.3.1.1). Catalysed by aspartate ammonia-lyase: aspA (CYG50_19370).
L-Aspartate <=> D-Aspartate (R00491, EC 5.1.1.13). Catalysed by aspartate racemase: CYG50_11320.
L-Aspartate => N6-(1,2-Dicarboxyethyl)-AMP. GTP + IMP + L-Aspartate <=> GDP + Orthophosphate + N6-(1,2-Dicarboxyethyl)-AMP (R01135, EC 6.3.4.4). Catalysed by adenylosuccinate synthase: CYG50_17950.
N6-(1,2-Dicarboxyethyl)-AMP => Fumarate. N6-(1,2-Dicarboxyethyl)-AMP <=> Fumarate + AMP (R01083, EC 4.3.2.2). Catalysed by adenylosuccinate lyase: purB (CYG50_03375), CYG50_15365.
L-Aspartate => N-Carbamoyl-L-aspartate. Carbamoyl phosphate + L-Aspartate <=> Orthophosphate + N-Carbamoyl-L-aspartate (R01397, EC 2.1.3.2). Catalysed by aspartate carbamoyltransferase catalytic subunit: pyrB (CYG50_18345); aspartate carbamoyltransferase regulatory subunit: CYG50_18340.
L-Aspartate => N-(L-Arginino)succinate. ATP + L-Citrulline + L-Aspartate <=> AMP + Diphosphate + N-(L-Arginino)succinate (R01954, EC 6.3.4.5). Catalysed by argininosuccinate synthase: CYG50_17185.
N-(L-Arginino)succinate => Fumarate. N-(L-Arginino)succinate <=> Fumarate + L-Arginine (R01086, EC 4.3.2.1). Catalysed by argininosuccinate lyase: argH (CYG50_17190).

Compounds on the reference map, across all species
Ammonia; Pyruvate; L-Glutamate; 2-Oxoglutarate; Oxaloacetate; L-Alanine; Succinate; L-Aspartate; L-Glutamine; Fumarate; L-Asparagine; Citrate; Carbamoyl phosphate; Succinate semialdehyde; 4-Aminobutanoate; D-Glucosamine 6-phosphate; D-Aspartate; N-Carbamoyl-L-aspartate; 2-Oxoglutaramate; N-Acetyl-L-aspartate; 2-Oxosuccinamate; 5-Phosphoribosylamine; N-(L-Arginino)succinate; N6-(1,2-Dicarboxyethyl)-AMP; (S)-1-Pyrroline-5-carboxylate; N-Acetylaspartylglutamate; beta-Citryl-L-glutamate; N-Acetylaspartylglutamylglutamate

Name of this pathway: Alanine, aspartate and glutamate metabolism - Providencia huaxiensis
KEGG pathway prq00250
Class: Metabolism > Amino acid metabolism

Related pathways
Glycolysis / Gluconeogenesis; Citrate cycle (TCA cycle); Arginine biosynthesis; Purine metabolism; Pyrimidine metabolism; Glycine, serine and threonine metabolism; Monobactam biosynthesis; Lysine biosynthesis; Arginine and proline metabolism; Histidine metabolism; beta-Alanine metabolism; Cyanoamino acid metabolism; D-Amino acid metabolism; Glutathione metabolism; Amino sugar and nucleotide sugar metabolism; Pyruvate metabolism; Glyoxylate and dicarboxylate metabolism; Butanoate metabolism; C5-Branched dibasic acid metabolism; Nicotinate and nicotinamide metabolism; Pantothenate and CoA biosynthesis; Porphyrin metabolism; Nitrogen metabolism
